Fatty Acid Degradation in Photobacterium sp.
Subsystem of Photobacterium_sp__A22_bc66__testmultiplegenomes_RAST_fbamodel_SEED_model (TheMEMOLab/SalmonMicrobialGenomeAtlas_SMGA), a genome-scale metabolic model of Photobacterium sp.. It holds 12 reactions and 14 genes.
The model file names no subsystems; reactions are grouped by the subsystem or pathway that their identifiers have in BiGG, VMH, KEGG or MetaCyc, so a group may be only a fragment of its pathway.

reaction | equation | compartment | EC | gene rule | PMID
rxn00178_c0: Acetyl-CoA:acetyl-CoA C-acetyltransferase | 2 Acetyl-CoA -> CoA + Acetoacetyl-CoA | cytosol_0 | 2.3.1.9 | Photobacterium_sp._A22_bc66__testmultiplegenomes.RAST.CDS.4134 or (Photobacterium_sp._A22_bc66__testmultiplegenomes.RAST.CDS.4134 or Photobacterium_sp._A22_bc66__testmultiplegenomes.RAST.CDS.4897 or Photobacterium_sp._A22_bc66__testmultiplegenomes.RAST.CDS.398 or Photobacterium_sp._A22_bc66__testmultiplegenomes.RAST.CDS.3071) or (Photobacterium_sp._A22_bc66__testmultiplegenomes.RAST.CDS.4082 or Photobacterium_sp._A22_bc66__testmultiplegenomes.RAST.CDS.4081) | -
rxn01451_c0: (S)-3-Hydroxybutanoyl-CoA:NAD+ oxidoreductase | NAD + (S)-3-Hydroxybutyryl-CoA <-> NADH + H+ + Acetoacetyl-CoA | cytosol_0 | 1.1.1.211, 1.1.1.35 | (Photobacterium_sp._A22_bc66__testmultiplegenomes.RAST.CDS.3070 or Photobacterium_sp._A22_bc66__testmultiplegenomes.RAST.CDS.399 or Photobacterium_sp._A22_bc66__testmultiplegenomes.RAST.CDS.3069) or (Photobacterium_sp._A22_bc66__testmultiplegenomes.RAST.CDS.1631 or Photobacterium_sp._A22_bc66__testmultiplegenomes.RAST.CDS.3070 or Photobacterium_sp._A22_bc66__testmultiplegenomes.RAST.CDS.3972 or Photobacterium_sp._A22_bc66__testmultiplegenomes.RAST.CDS.399 or Photobacterium_sp._A22_bc66__testmultiplegenomes.RAST.CDS.3069) | -
rxn02167_c0: (S)-3-Hydroxybutanoyl-CoA hydro-lyase | (S)-3-Hydroxybutyryl-CoA -> H2O + Crotonyl-CoA | cytosol_0 | 4.2.1.-, 4.2.1.17, 4.2.1.55 | (Photobacterium_sp._A22_bc66__testmultiplegenomes.RAST.CDS.3972 or Photobacterium_sp._A22_bc66__testmultiplegenomes.RAST.CDS.3069 or Photobacterium_sp._A22_bc66__testmultiplegenomes.RAST.CDS.399 or Photobacterium_sp._A22_bc66__testmultiplegenomes.RAST.CDS.3070 or Photobacterium_sp._A22_bc66__testmultiplegenomes.RAST.CDS.1631) or Photobacterium_sp._A22_bc66__testmultiplegenomes.RAST.CDS.4078 | -
rxn00872_c0: Butanoyl-CoA:oxygen 2-oxidoreductase | Crotonyl-CoA + FADH2 -> FAD + H+ + Butyryl-CoA | cytosol_0 | 1.3.3.6, 1.3.8.1, 1.3.99.- | Photobacterium_sp._A22_bc66__testmultiplegenomes.RAST.CDS.1538 | -
rxn02679_c0: Octanoyl-CoA:oxygen 2-oxidoreductase | FAD + H+ + Octanoyl-CoA <-> FADH2 + (2E)-Octenoyl-CoA | cytosol_0 | 1.3.3.6, 1.3.99.-, 1.3.99.13 | Photobacterium_sp._A22_bc66__testmultiplegenomes.RAST.CDS.1538 or Photobacterium_sp._A22_bc66__testmultiplegenomes.RAST.CDS.1049 | -
rxn02720_c0: Lauroyl-CoA:(acceptor) 2,3-oxidoreductase | FAD + H+ + Lauroyl-CoA <-> FADH2 + (2E)-Dodecenoyl-CoA | cytosol_0 | 1.3.3.6, 1.3.99.-, 1.3.99.13 | Photobacterium_sp._A22_bc66__testmultiplegenomes.RAST.CDS.1538 | -
rxn03253_c0: Decanoyl-CoA:(acceptor) 2,3-oxidoreductase | FAD + H+ + Decanoyl-CoA <-> FADH2 + (2E)-Decenoyl-CoA | cytosol_0 | 1.3.3.6, 1.3.99.-, 1.3.99.13 | Photobacterium_sp._A22_bc66__testmultiplegenomes.RAST.CDS.1538 or Photobacterium_sp._A22_bc66__testmultiplegenomes.RAST.CDS.1049 | -
rxn01802_c0: Glutaryl-CoA:(acceptor) 2,3-oxidoreductase (decarboxylating) | FAD + H+ + Glutaryl-CoA -> CO2 + Crotonyl-CoA + FADH2 | cytosol_0 | 1.3.99.7 | Photobacterium_sp._A22_bc66__testmultiplegenomes.RAST.CDS.1538 | -
rxn02803_c0: Tetradecanoyl-CoA:(acceptor) 2,3-oxidoreductase | FAD + H+ + Myristoyl-CoA <-> FADH2 + (2E)-Tetradecenoyl-CoA | cytosol_0 | 1.3.3.6, 1.3.99.-, 1.3.99.13 | Photobacterium_sp._A22_bc66__testmultiplegenomes.RAST.CDS.1538 or Photobacterium_sp._A22_bc66__testmultiplegenomes.RAST.CDS.1049 | -
rxn02345_c0: (S)-3-Hydroxybutanoyl-CoA 3-epimerase | (S)-3-Hydroxybutyryl-CoA <-> (R)-3-Hydroxybutanoyl-CoA | cytosol_0 | 5.1.2.3 | Photobacterium_sp._A22_bc66__testmultiplegenomes.RAST.CDS.399 or Photobacterium_sp._A22_bc66__testmultiplegenomes.RAST.CDS.3069 or Photobacterium_sp._A22_bc66__testmultiplegenomes.RAST.CDS.3070 | -
rxn00946_c0: Palmitoyl-CoA:oxygen 2-oxidoreductase | FAD + H+ + Palmitoyl-CoA <-> FADH2 + (2E)-Hexadecenoyl-CoA | cytosol_0 | 1.3.3.6, 1.3.8.9, 1.3.99.- | Photobacterium_sp._A22_bc66__testmultiplegenomes.RAST.CDS.1538 or Photobacterium_sp._A22_bc66__testmultiplegenomes.RAST.CDS.1049 | -
rxn03251_c0: Hexanoyl-CoA:(acceptor) 2,3-oxidoreductase | FAD + H+ + Hexanoyl-CoA <-> FADH2 + (2E)-Hexenoyl-CoA | cytosol_0 | 1.3.3.6, 1.3.8.1, 1.3.99.- | Photobacterium_sp._A22_bc66__testmultiplegenomes.RAST.CDS.1538 or Photobacterium_sp._A22_bc66__testmultiplegenomes.RAST.CDS.1049 | -